Organism: Aureimonas ureilytica. Proteins placed by automatic annotation (unreviewed entries).

Member: anhydro-N-acetylmuramic acid kinase (EC 2.7.1.170). Genes: anmK (NS365_13205, A0A175RME6)
  1,6-anhydro-N-acetyl-beta-muramate + ATP + H2O = N-acetyl-D-muramate 6-phosphate + ADP + H(+) [RHEA:24952]

Pathway: peptidoglycan recycling (cell wall biogenesis) in Aureimonas ureilytica.
